Selenocysteinyl-tRNA(Sec) biosynthesis in Streptomyces longwoodensis

Class: Aminoacyl-tRNA biosynthesis. Proteins placed by automatic annotation (unreviewed entries).

Sub-pathway: L-seryl-tRNA(Sec) from L-serine and tRNA(Sec)
Step 1 of 1: serine--tRNA ligase (EC 6.1.1.11). Genes: serS (AQJ30_28285, A0A117QLD1)
  tRNA(Sec) + L-serine + ATP = L-seryl-tRNA(Sec) + AMP + diphosphate + H(+) [RHEA:42580]
  tRNA(Ser) + L-serine + ATP = L-seryl-tRNA(Ser) + AMP + diphosphate + H(+) [RHEA:12292]
